A KEGG organism pathway
Organism: Alicyclobacillus curvatus (Prokaryotes > Bacteria > Bacilli > Alicyclobacillus)
Genes are placed on KEGG's reference pathway by orthology. The organism may not use every step.

[Reactions]
- Ubiquinone + NADH + H+ => Ubiquinol + NAD+. Ubiquinone + NADH + H+ + 4 H+ <=> Ubiquinol + NAD+ + 4 H+ (R11945, EC 7.1.1.2). Catalysed by NADH-quinone oxidoreductase subunit A: JZ785_19775; NADH-quinone oxidoreductase subunit B: JZ785_19780, JZ785_21035; NADH-quinone oxidoreductase subunit C: JZ785_19785.

[Compounds on the reference map, across all species]
H2O; ATP; NAD+; NADH; Oxygen; ADP; Orthophosphate; Diphosphate; Succinate; H+; Fumarate; Triphosphate

This pathway is Oxidative phosphorylation - Alicyclobacillus curvatus.
KEGG pathway acur00190
Class: Metabolism > Energy metabolism

[Modules complete in this genome]
- Cytochrome bc1 complex respiratory unit (M00151)
- Cytochrome aa3-600 menaquinol oxidase (M00416)
- F-type ATPase, prokaryotes and chloroplasts (M00157)
